5-phospho-alpha-D-ribose 1-diphosphate biosynthesis in Marinicauda algicola

Class: Metabolic intermediate biosynthesis. Proteins placed by automatic annotation (unreviewed entries).

Sub-pathway: 5-phospho-alpha-D-ribose 1-diphosphate from D-ribose 5-phosphate (route I)
Step 1 of 1: ribose-phosphate diphosphokinase (EC 2.7.6.1). Genes: prs (E5163_02915, A0A4S2H3F0)
  D-ribose 5-phosphate + ATP = 5-phospho-alpha-D-ribose 1-diphosphate + AMP + H(+) [RHEA:15609]
